Pathway: Phosphonate and phosphinate metabolism - Corynebacterium occultum
KEGG pathway cok00440
Organism: Corynebacterium occultum (Prokaryotes > Bacteria > Actinomycetota > Corynebacterium)
The steps and any description are KEGG's general ones. This genome's genes are matched to them by orthology.
Class: Metabolism > Metabolism of other amino acids

Natural products containing carbon-phosphorous bonds, so-called C-P compounds, are derivatives of phosphonate and phosphinate with substitution of alkyl group for hydrogen of phosphorus-hydrogen bonds. C-P compounds have been found in many organisms, but only protists and bacteria, mostly Actinobacteria, have biosynthetic capacity. A common reaction in the biosynthetic pathway is C-P bond forming reaction from phosphoenolpyruvate (PEP) to phosphonopyruvate (PnPy) catalyzed by PEP phosphomutase. 2-Aminoethylphosphonate (AEP) is the most abundant C-P compound in the natural world. AEP derivatives include phosphonoprotein, phosphonoglycan, and phosphonolipid. Other known C-P compounds are bioactive substances used in medicine (antibiotics) and agriculture (herbicide) such as fosfomycin, FR-33289, rhizocticin, and bialaphos.

## Reactions
- N-Monomethyl-2-aminoethylphosphonate => Phosphonoacetaldehyde. N-Monomethyl-2-aminoethylphosphonate + Oxygen + H2O <=> Phosphonoacetaldehyde + Methylamine + Hydrogen peroxide (R13384, EC 1.5.3.27). Catalysed by 2-(methylaminoethyl)phosphonate oxidase: COCCU_10200.
- 2-Aminoethylphosphonate => Phosphonoacetaldehyde. 2-Aminoethylphosphonate + Oxygen + H2O <=> Phosphonoacetaldehyde + Ammonia + Hydrogen peroxide (R13389, EC 1.5.3.27). Catalysed by 2-(methylaminoethyl)phosphonate oxidase: COCCU_10200.
